Generation of superoxide radicals

Organism: Panicum hallii var. hallii ("HAL2")
Source: Plant Reactome R-PHH-9607185

Inferred computationally, by protein orthology, from the curated rice pathway; names of forms and residue numbers follow that pathway's proteins.

Part of: Reactive oxygen species (ROS) homeostasis

Steps (the source gives no order):

(1) RBOH generate superoxide from oxygen in plastid
Reaction: NADPH [plastid stroma] + 2 O2 [plastid] → H+ [plastid stroma] + NADP+ [plastid stroma] + 2 O2.- [chloroplast]
Enzyme or catalyst: RBOH / NADPH oxidase [chloroplast thylakoid membrane], superoxide-generating NAD(P)H oxidase activity (EC 1.6.3)
Where:
  O2.- = superoxide
  RBOH / NADPH oxidase = any of RBOHE, RBOHF
Leads on, in another pathway, to: Superoxide dismutase plastid (in Removal of superoxide radicals)

(2) RBOHs generate superoxide from oxygen during respiration in the mitochondria
Reaction: NADPH + 2 O2 → H+ + NADP+ + 2 O2.-
Compartment: mitochondrial matrix
Enzyme or catalyst: RBOH / NADPH oxidases [mitochondrion], superoxide-generating NAD(P)H oxidase activity (EC 1.6.3)
Where:
  RBOH / NADPH oxidases = any of GQ55_5G169500, GQ55_3G194900, GQ55_2G266700
Leads on, in another pathway, to: Superoxide dismutase mt (in Removal of superoxide radicals)

(3) RBOHs generate superoxide from oxygen in plasma membrane
Reaction: O2 + NADPH → NADP+ + H+ + O2.-
Compartment: cytosol
Enzyme or catalyst: GQ55_3G427700 [plasma membrane], superoxide-generating NAD(P)H oxidase activity (EC 1.6.3)
Leads on, in another pathway, to: Superoxide dismutase cytosol (in Removal of superoxide radicals)

(4) Phosphorylation of RBOHH
Reaction: ATP [cytosol] + GQ55_3G427700 [plasma membrane] → ADP [cytosol] + phospho-GQ55_3G427700 [plasma membrane]
Enzyme or catalyst: CPK 5/13 [cytosol], obsolete calcium-dependent protein kinase activity
Where:
  phospho-GQ55_3G427700: with phosphorylated residue
  CPK 5/13 = any of CPK13, CPK5

(5) peroxidase (ROS generating) activity in extracellular matrix
Reaction: 2 H2O + 2 phenoxyl radical of a phenolic donor → H2O2 + 2 phenolic donor
Compartment: extracellular region
Where:
  phenoxyl radical of a phenolic donor = phenolic radical donor
Leads on, in another pathway, to: peroxidase (oxidase) activity in extracellular matrix (in Removal of superoxide radicals)

(6) Expression of peroxidases
Outputs: Class III peroxidase
Compartment: extracellular region
Activated by: EGT2TF complex [nucleoplasm]
Where:
  Class III peroxidase = any of GQ55_5G385800, OsPRX95 (GQ55_2G002800)
  EGT2TF complex = complex of 8 GQ55_3G421400

Genes (7): GQ55_2G002800, GQ55_2G266700, GQ55_3G194900, GQ55_3G421400, GQ55_3G427700, GQ55_5G169500, GQ55_5G385800
Oryza sativa Japonica Group genes: CPK13, CPK5, RBOHE, RBOHF